# Butanoate metabolism - Sulfurospirillum sp. 1612
KEGG pathway sulu00650
Organism: Sulfurospirillum sp. 1612 (Prokaryotes > Bacteria > Campylobacterota > Sulfurospirillum)
Derived from the reference map by orthology, which does not show that the pathway is active here.
Only part of this genome's gene assignments is listed here.
Class: Metabolism > Carbohydrate metabolism

## Reactions
  4-Aminobutanoate <=> Succinate semialdehyde. 4-Aminobutanoate + 2-Oxoglutarate <=> Succinate semialdehyde + L-Glutamate (R01648, EC 2.6.1.19). Catalysed by 4-aminobutyrate aminotransferase / (S)-3-amino-2-methylpropionate transaminase / 5-aminovalerate transaminase: gabT (SFB89_06645).
  Pyruvate => (S)-2-Acetolactate. (S)-2-Acetolactate + CO2 <=> 2 Pyruvate (R00226, EC 2.2.1.6). Catalysed by acetolactate synthase I/II/III large subunit: SFB89_05925; acetolactate synthase I/III small subunit: ilvN (SFB89_05930).
  Pyruvate => Acetyl-CoA. 2 Reduced ferredoxin + Acetyl-CoA + CO2 + 2 H+ <=> 2 Oxidized ferredoxin + Pyruvate + CoA (R01196, EC 1.2.7.1). Catalysed by pyruvate-ferredoxin/flavodoxin oxidoreductase: nifJ (SFB89_10095).
